A KEGG organism pathway
Organism: Sinorhizobium sp. CCBAU 05631 (Prokaryotes > Bacteria > Alphaproteobacteria > Sinorhizobium)
Derived from the reference map by orthology, which does not show that the pathway is active here.

Reaction sequence 1 (genes listed for only part of it)
1. UDP-N-acetyl-alpha-D-glucosamine => UDP-3-O-(3-hydroxytetradecanoyl)-N-acetylglucosamine. (3R)-3-Hydroxytetradecanoyl-[acyl-carrier protein] + UDP-N-acetyl-alpha-D-glucosamine <=> Acyl-carrier protein + UDP-3-O-(3-hydroxytetradecanoyl)-N-acetylglucosamine (R04567, EC 2.3.1.129). Catalysed by UDP-N-acetylglucosamine acyltransferase: SS05631_c12880.
2. UDP-3-O-(3-hydroxytetradecanoyl)-N-acetylglucosamine => UDP-3-O-(3-hydroxytetradecanoyl)-D-glucosamine. UDP-3-O-(3-hydroxytetradecanoyl)-N-acetylglucosamine + H2O <=> UDP-3-O-(3-hydroxytetradecanoyl)-D-glucosamine + Acetate (R04587, EC 3.5.1.108). Catalysed by UDP-3-O-[3-hydroxymyristoyl] N-acetylglucosamine deacetylase: SS05631_c22410.
3. UDP-3-O-(3-hydroxytetradecanoyl)-D-glucosamine => UDP-2,3-bis(3-hydroxytetradecanoyl)glucosamine. UDP-3-O-(3-hydroxytetradecanoyl)-D-glucosamine + (3R)-3-Hydroxytetradecanoyl-[acyl-carrier protein] <=> UDP-2,3-bis(3-hydroxytetradecanoyl)glucosamine + Acyl-carrier protein (R04550, EC 2.3.1.191). Catalysed by UDP-3-O-[3-hydroxymyristoyl] glucosamine N-acyltransferase: SS05631_c12860.
4. UDP-2,3-bis(3-hydroxytetradecanoyl)glucosamine => Lipid X. UDP-2,3-bis(3-hydroxytetradecanoyl)glucosamine + H2O <=> UMP + Lipid X (R04549, EC 3.6.1.54). Catalysed by UDP-2,3-diacylglucosamine hydrolase: SS05631_c12890.
5. UDP-2,3-bis(3-hydroxytetradecanoyl)glucosamine + Lipid X => Lipid A disaccharide. UDP-2,3-bis(3-hydroxytetradecanoyl)glucosamine + Lipid X <=> UDP + Lipid A disaccharide (R04606, EC 2.4.1.182). Catalysed by lipid-A-disaccharide synthase: SS05631_c12900.
6. Lipid A disaccharide => 2,3,2'3'-Tetrakis(3-hydroxytetradecanoyl)-D-glucosaminyl-1,6-beta-D-glucosamine 1,4'-bisphosphate. ATP + Lipid A disaccharide <=> ADP + 2,3,2'3'-Tetrakis(3-hydroxytetradecanoyl)-D-glucosaminyl-1,6-beta-D-glucosamine 1,4'-bisphosphate (R04657, EC 2.7.1.130). Catalysed by tetraacyldisaccharide 4'-kinase: SS05631_c05170.
7. 2,3,2'3'-Tetrakis(3-hydroxytetradecanoyl)-D-glucosaminyl-1,6-beta-D-glucosamine 1,4'-bisphosphate => 3-Deoxy-D-manno-octulosonyl-lipid IV(A). 2,3,2'3'-Tetrakis(3-hydroxytetradecanoyl)-D-glucosaminyl-1,6-beta-D-glucosamine 1,4'-bisphosphate + CMP-3-deoxy-D-manno-octulosonate <=> 3-Deoxy-D-manno-octulosonyl-lipid IV(A) + CMP (R04658, EC 2.4.99.12). Catalysed by 3-deoxy-D-manno-octulosonic-acid transferase: SS05631_c05150.
8. 3-Deoxy-D-manno-octulosonyl-lipid IV(A) => KDO2-lipid IVA. 3-Deoxy-D-manno-octulosonyl-lipid IV(A) + CMP-3-deoxy-D-manno-octulosonate <=> KDO2-lipid IVA + CMP (R05074, EC 2.4.99.13). Catalysed by 3-deoxy-D-manno-octulosonic-acid transferase: SS05631_c05150.
9. KDO2-lipid IVA => Lauroyl-KDO2-lipid IV(A). Dodecanoyl-[acyl-carrier protein] + KDO2-lipid IVA <=> Lauroyl-KDO2-lipid IV(A) + Acyl-carrier protein (R05146, EC 2.3.1.241). Catalysed by Kdo2-lipid IVA lauroyltransferase/acyltransferase: SS05631_c19720.
10. Lauroyl-KDO2-lipid IV(A) => KDO2-lipid A. Reaction R05075. No gene is listed for this step.

Further reactions
1-Dephospho-KDO2-lipid A => 1-PEtN-KDO2-lipid A. Phosphatidylethanolamine + 1-Dephospho-KDO2-lipid A <=> Diacylglycerol + 1-PEtN-KDO2-lipid A (R12202, EC 2.7.8.43). Catalysed by lipid A ethanolaminephosphotransferase: SS05631_b57840.
Lipid IVB => Deacyl-lipid IVB. Lipid IVB + H2O <=> Deacyl-lipid IVB + (R)-3-Hydroxymyristic acid (R12198, EC 3.1.1.-). Catalysed by lipid A 3-O-deacylase: SS05631_c17870.
2,3,2'3'-Tetrakis(3-hydroxytetradecanoyl)-D-glucosaminyl-1,6-beta-D-glucosamine 1,4'-bisphosphate => Deacyl-lipid IVA. 2,3,2'3'-Tetrakis(3-hydroxytetradecanoyl)-D-glucosaminyl-1,6-beta-D-glucosamine 1,4'-bisphosphate + H2O <=> Deacyl-lipid IVA + (R)-3-Hydroxymyristic acid (R12199, EC 3.1.1.-). Catalysed by lipid A 3-O-deacylase: SS05631_c17870.
KDO2-lipid A => KDO2-lipid A 1-(2-aminoethyl diphosphate). Phosphatidylethanolamine + KDO2-lipid A <=> Diacylglycerol + KDO2-lipid A 1-(2-aminoethyl diphosphate) (R11555, EC 2.7.8.43). Catalysed by lipid A ethanolaminephosphotransferase: SS05631_b57840.
KDO2-lipid A 1-(2-aminoethyl diphosphate) => KDO2-lipid A 1,4'-bis(2-aminoethyl diphosphate). Phosphatidylethanolamine + KDO2-lipid A 1-(2-aminoethyl diphosphate) <=> Diacylglycerol + KDO2-lipid A 1,4'-bis(2-aminoethyl diphosphate) (R11557, EC 2.7.8.43). Catalysed by lipid A ethanolaminephosphotransferase: SS05631_b57840.
D-Arabinose 5-phosphate => 3-Deoxy-D-manno-octulosonate 8-phosphate. 3-Deoxy-D-manno-octulosonate 8-phosphate + Orthophosphate <=> Phosphoenolpyruvate + D-Arabinose 5-phosphate + H2O (R03254, EC 2.5.1.55). Catalysed by 2-dehydro-3-deoxyphosphooctonate aldolase (KDO 8-P synthase): SS05631_c12230.
3-Deoxy-D-manno-octulosonate => CMP-3-deoxy-D-manno-octulosonate. CTP + 3-Deoxy-D-manno-octulosonate <=> Diphosphate + CMP-3-deoxy-D-manno-octulosonate (R03351, EC 2.7.7.38). Catalysed by 3-deoxy-manno-octulosonate cytidylyltransferase (CMP-KDO synthetase): SS05631_c39860.
Octadecanoyl-[acyl-carrier protein] + H. pylori KDO2-lipid IVA <=> Stearoyl-KDO2-lipid IVA + Acyl-carrier protein (R12193, EC 2.3.1.-). Catalysed by Kdo2-lipid IVA lauroyltransferase/acyltransferase: SS05631_c19720.
D-Arabinose 5-phosphate <=> D-Ribulose 5-phosphate (R01530, EC 5.3.1.13). Catalysed by arabinose-5-phosphate isomerase: SS05631_c01980.
3-Deoxy-D-manno-octulosonyl-lipid IV(A) + CMP-3-deoxy-D-manno-octulosonate <=> Di[3-deoxy-D-manno-octulosonyl]-lipid IV(A) + CMP (R06285, EC 2.4.99.13). Catalysed by 3-deoxy-D-manno-octulosonic-acid transferase: SS05631_c05150.

The pathway described above: Lipopolysaccharide biosynthesis - Sinorhizobium sp. CCBAU 05631
KEGG pathway sino00540
Class: Metabolism > Glycan biosynthesis and metabolism
